MapMan bin: RNA processing > organelle machinery > RNA modification > C-to-U RNA editing > PPR-type RNA editing factor activities > RNA editing factor (OTP71)
Species: Fragaria vesca
Database: MapMan bin assignment (PLAZA 5.0)
Identifier: 16.11.3.3.4.27
Parent bin: RNA processing > organelle machinery > RNA modification > C-to-U RNA editing > PPR-type RNA editing factor activities

Genes assigned to this bin (3):
- FvH4_6g43680
- FvH4_5g21730
- FvH4_6g30210
